L-cysteine biosynthesis in Pseudolactococcus laudensis

Class: Amino-acid biosynthesis. Proteins placed by automatic annotation (unreviewed entries).

Sub-pathway: L-cysteine from L-serine
Step 1 of 2: serine O-acetyltransferase (EC 2.3.1.30). Genes: cysE (HZR21_05295, A0A7V8N0X0)
  L-serine + acetyl-CoA = O-acetyl-L-serine + CoA [RHEA:24560]
Step 2 of 2: cysteine synthase (EC 2.5.1.47). Genes: cysK (HZR21_03900, A0A7V8N0C0)
  O-acetyl-L-serine + hydrogen sulfide = L-cysteine + acetate [RHEA:14829]
